Organism: Glycine max
Source: MapMan bin assignment (PLAZA 5.0)

Genes assigned to this bin (5):
- LOC100777000 (plant UBX domain-containing protein 8)
- LOC100780532 (plant UBX domain-containing protein 7)
- LOC100784059 (plant UBX domain-containing protein 8)
- LOC100795411 (plant UBX domain-containing protein 7)
- LOC100795740 (plant UBX domain-containing protein 13)

MapMan bin: Protein homeostasis > autophagy > phagophore expansion > ATG8-binding cargo receptor activities > cargo receptor protein (PUX7/8/9/13)
Identifier: 19.3.3.1.4
Parent bin: Protein homeostasis > autophagy > phagophore expansion > ATG8-binding cargo receptor activities
